One subsystem of KBase model GCF_000023965.1, a genome-scale metabolic model of Halomicrobium mukohataei DSM 12286: 12 reactions and 13 genes.
The model file names no subsystems; reactions are grouped by the subsystem or pathway that their identifiers have in BiGG, VMH, KEGG or MetaCyc, so a group may be only a fragment of its pathway.

reaction | equation | compartment | EC | gene rule | PMID
acetyl-CoA:L-serine O-acetyltransferase | Acetyl-CoA + L-Serine → CoA + O-Acetyl-L-serine | cytosol | 2.3.1.30 | cysE | -
O3-acetyl-L-serine:hydrogen-sulfide 2-amino-2-carboxyethyltransferase | H2S + O-Acetyl-L-serine → Acetate + L-Cysteine | cytosol | 2.5.1.47, 2.5.1.65 | HMUK_RS11135 and cysK | -
O4-succinyl-L-homoserine:hydrogen sulfide S-(3-amino-3-carboxypropyl)transferase | H2S + O-Succinyl-L-homoserine → Succinate + Homocysteine | cytosol | 2.5.1.-, 2.5.1.48 | HMUK_RS09615 and HMUK_RS05230 and HMUK_RS03900 | -
5-Methyltetrahydropteroyltri-L-glutamate:L-homocysteine S-methyltransferase | Homocysteine + 5-Methyltetrahydropteroyltri-L-glutamate ⇌ L-Methionine + Tetrahydropteroyltri-L-glutamate | cytosol | 2.1.1.14 | HMUK_RS12925 and HMUK_RS12920 | -
ATP:L-methionine S-adenosyltransferase | H2O + ATP + L-Methionine → Phosphate + PPi + S-Adenosyl-L-methionine + H+ | cytosol | 2.5.1.6 | HMUK_RS11115 | -
S-adenosyl-L-methionine carboxy-lyase [(5-deoxy-5-adenosyl)(3-aminopropyl)methylsulfonium-forming] | S-Adenosyl-L-methionine + H+ → CO2 + S-Adenosylmethioninamine | cytosol | 4.1.1.50 | - | -
S-Adenosylmethioninamine:putrescine 3-aminopropyltransferase | Putrescine + S-Adenosylmethioninamine → H+ + 5-Methylthioadenosine + Spermidine | cytosol | 2.5.1.16 | HMUK_RS11730 | -
L-methionine:oxidized-thioredoxin S-oxidoreductase | H2O + L-Methionine + trdox ⇌ L-Methionine S-oxide + trdrd | cytosol | 1.8.4.13, 1.8.4.14 | msrA | -
O-acetyl-L-homoserine acetate-lyase (L-homocysteine forming) | H2S2O3 + O-Acetyl-L-homoserine + trdrd → Acetate + H+ + Sulfite + Homocysteine + trdox | cytosol | - | HMUK_RS09615 and HMUK_RS05230 and HMUK_RS03900 | -
S-Adenosyl-L-homocysteine hydrolase | H2O + S-Adenosyl-homocysteine ⇌ Homocysteine + Adenosine | cytosol | 3.3.1.1 | HMUK_RS03610 | -
Acetyl-CoA:L-homoserine O-acetyltransferase | Acetyl-CoA + L-Homoserine → CoA + O-Acetyl-L-homoserine | cytosol | 2.3.1.31 | metX | -
O-acetyl-L-homoserine:hydrogen sulfide S-(3-amino-3-carboxypropyl)transferase | H2S + O-Acetyl-L-homoserine → Acetate + Homocysteine | cytosol | 2.5.1.49, 4.2.99.10 | HMUK_RS05230 and HMUK_RS09615 and HMUK_RS03900 | -

Genes: cysE, HMUK_RS11135, cysK, HMUK_RS09615, HMUK_RS05230, HMUK_RS03900, HMUK_RS12925, HMUK_RS12920, HMUK_RS11115, msrA, metX, HMUK_RS11730, HMUK_RS03610

Subsystem: Cysteine and methionine metabolism